L-proline biosynthesis in Leptospira ognonensis

Class: Amino-acid biosynthesis. Proteins placed by automatic annotation (unreviewed entries).

Sub-pathway: L-glutamate 5-semialdehyde from L-glutamate
Step 1 of 2: glutamate 5-kinase (EC 2.7.2.11). Genes: proB (EHQ58_14600, A0A4R9JWW0)
  L-glutamate + ATP = L-glutamyl 5-phosphate + ADP [RHEA:14877]
Step 2 of 2: glutamate-5-semialdehyde dehydrogenase (EC 1.2.1.41). Genes: proA (EHQ58_14605, A0A4R9JWU2)
  L-glutamate 5-semialdehyde + phosphate + NADP(+) = L-glutamyl 5-phosphate + NADPH + H(+) [RHEA:19541]

Sub-pathway: L-proline from L-glutamate 5-semialdehyde
Step 1 of 1: pyrroline-5-carboxylate reductase (EC 1.5.1.2). Genes: proC (EHQ58_12800, A0A4R9K298)
  L-proline + NADP(+) = (S)-1-pyrroline-5-carboxylate + NADPH + 2 H(+) [RHEA:14109]
  L-proline + NAD(+) = (S)-1-pyrroline-5-carboxylate + NADH + 2 H(+) [RHEA:14105]
